FCN3
Organism: Homo sapiens
Evidence: text mining, prediction, high-throughput screens or automatic expansion of pathway diagrams; not curated as such by hand
Identifier: O75636
Protein name: Ficolin-3

Text-mined or predicted regulation:
- Transcription factors without a cited paper, each regulates transcription of FCN3: CEBPA, CTCF, EGR1 [PAZAR, DoRothEA confidence D]